# Other glycan degradation - Streptomyces rochei
KEGG pathway srj00511
Organism: Streptomyces rochei (Prokaryotes > Bacteria > Actinomycetota > Streptomyces)
The steps and any description are KEGG's general ones. This genome's genes are matched to them by orthology.
Class: Metabolism > Glycan biosynthesis and metabolism

Genes:
- SRO_1359: laminin G [K01186; EC 3.2.1.18]
- SRO_4931: exo-alpha-sialidase [K01186; EC 3.2.1.18]
- SRO_1691: beta-galactosidase [K01190; EC 3.2.1.23]
- SRO_0920: alpha-mannosidase [K01191; EC 3.2.1.24]
- SRO_7251: alpha-mannosidase [K01191; EC 3.2.1.24]
- SRO_2295: glucosylceramidase [K01201; EC 3.2.1.45]
- SRO_2896: beta-N-acetylglucosaminidase [K12373; EC 3.2.1.52]
- SRO_4536: beta-N-acetylhexosaminidase [K12373; EC 3.2.1.52]
- SRO_4683: beta-N-acetylhexosaminidase [K12373; EC 3.2.1.52]
